Cyanoamino acid metabolism - Enterobacteriaceae bacterium S05
KEGG pathway ebu00460
Organism: Enterobacteriaceae bacterium S05 (Prokaryotes > Bacteria > Enterobacteria > unclassified Enterobacteriaceae)
Genes are placed on KEGG's reference pathway by orthology. The organism may not use every step.
Class: Metabolism > Metabolism of other amino acids

Reactions
* L-Aspartate => L-Asparagine. ATP + L-Aspartate + Ammonia <=> AMP + Diphosphate + L-Asparagine (R00483, EC 6.3.1.1). Catalysed by aspartate--ammonia ligase: CUC76_15425.
* L-Asparagine => L-Aspartate. L-Asparagine + H2O <=> L-Aspartate + Ammonia (R00485, EC 3.5.1.1). Catalysed by L-asparaginase: CUC76_04685, CUC76_05130; L-asparaginase / beta-aspartyl-peptidase: CUC76_07025.
* 3-Cyano-L-alanine => gamma-Glutamyl-beta-cyanoalanine. 3-Cyano-L-alanine + L-Glutamate <=> gamma-Glutamyl-beta-cyanoalanine + H2O (R03970, EC 2.3.2.2). Catalysed by gamma-glutamyltranspeptidase / glutathione hydrolase: CUC76_17225.
* 3-Aminopropiononitrile => gamma-Glutamyl-beta-aminopropiononitrile. 3-Aminopropiononitrile + L-Glutamate <=> gamma-Glutamyl-beta-aminopropiononitrile + H2O (R03971, EC 2.3.2.2). Catalysed by gamma-glutamyltranspeptidase / glutathione hydrolase: CUC76_17225.
* Dhurrin => (S)-4-Hydroxymandelonitrile. Dhurrin + H2O <=> (S)-4-Hydroxymandelonitrile + beta-D-Glucose (R10035, EC 3.2.1.21). Catalysed by beta-glucosidase: CUC76_21495, CUC76_23620.
* Glycine <=> L-Serine. 5,10-Methylenetetrahydrofolate + Glycine + H2O <=> Tetrahydrofolate + L-Serine (R00945, EC 2.1.2.1). Catalysed by glycine hydroxymethyltransferase: CUC76_22015.
* Prunasin => Mandelonitrile. Prunasin + H2O <=> Mandelonitrile + D-Glucose (R02558, EC 3.2.1.21). Catalysed by beta-glucosidase: CUC76_21495, CUC76_23620.
* Amygdalin => Prunasin. Prunasin + D-Glucose <=> Amygdalin + H2O (R02985, EC 3.2.1.21). Catalysed by beta-glucosidase: CUC76_21495, CUC76_23620.
* Lotaustralin => (2R)-2-Hydroxy-2-methylbutanenitrile. Lotaustralin + H2O <=> (2R)-2-Hydroxy-2-methylbutanenitrile + beta-D-Glucose (R10039, EC 3.2.1.21). Catalysed by beta-glucosidase: CUC76_21495, CUC76_23620.
* Linamarin => Acetone cyanohydrin. Linamarin + H2O <=> Acetone cyanohydrin + beta-D-Glucose (R10040, EC 3.2.1.21). Catalysed by beta-glucosidase: CUC76_21495, CUC76_23620.

Compounds on the reference map, across all species
Ammonia; Glycine; L-Aspartate; L-Serine; L-Phenylalanine; L-Tyrosine; L-Cysteine; L-Asparagine; L-Valine; Glutamate; L-Isoleucine; Formamide; Mandelonitrile; Prunasin; Hydrogen cyanide; Alanine; Linamarin; 3-Cyano-L-alanine; Acetone cyanohydrin; N-Hydroxy-L-tyrosine; (E)-2-Methylpropanal oxime; (S)-4-Hydroxymandelonitrile; (E)-4-Hydroxyphenylacetaldoxime; Dhurrin; 3-Aminopropiononitrile; gamma-Glutamyl-beta-cyanoalanine; alpha-Aminopropiononitrile; gamma-Amino-gamma-cyanobutanoate; gamma-Glutamyl-beta-aminopropiononitrile; Amygdalin; Lotaustralin; N,N-Dihydroxy-L-tyrosine; Phenylacetonitrile; (Z)-Phenylacetaldehyde oxime; (2R)-2-Hydroxy-2-methylbutanenitrile; (E)-2-Methylbutanal oxime; N-Hydroxy-L-phenylalanine; (E)-Phenylacetaldoxime; N,N-Dihydroxy-L-phenylalanine; N-Hydroxy-L-isoleucine; N,N-Dihydroxy-L-isoleucine; (Z)-2-Methylbutanal oxime; N-Hydroxy-L-valine; N,N-Dihydroxy-L-valine; (Z)-2-Methylpropanal oxime

Related pathways
* Alanine, aspartate and glutamate metabolism; Glycine, serine and threonine metabolism; Cysteine and methionine metabolism; Valine, leucine and isoleucine biosynthesis; Tyrosine metabolism; Phenylalanine metabolism; beta-Alanine metabolism; Selenocompound metabolism; D-Amino acid metabolism; Glutathione metabolism; Nitrogen metabolism
